Gut microbiome atlas model msp_0358: Lysine biosynthesis
Organism: unclassified Anaerobutyricum (metagenomic species pangenome msp_0358)
15 reactions.
The model file names no subsystems; reactions are grouped by the subsystem or pathway that their identifiers have in BiGG, VMH, KEGG or MetaCyc, so a group may be only a fragment of its pathway.

reaction | equation | compartment | EC | gene rule | PMID
rxn01423: L-2-Aminoadipate:2-oxoglutarate aminotransferase | 2-Oxoglutarate + L-2-Aminoadipate ⇌ L-Glutamate + 2-Oxoadipate | cytosol | 2.6.1.39 | - | -
rxn03086: Acetyl-L,L-diaminopimelate aminotransferase | 2-Oxoglutarate + N-acetyl-LL-2,6-diaminopimelate ⇌ L-Glutamate + L-2-Acetamido-6-oxopimelate | cytosol | 2.6.1.- | - | -
rxn03087: N-Succinyl-L-2,6-diaminoheptanedioate:2-ocoglytarate | 2-Oxoglutarate + N-Succinyl-L-2,6-diaminopimelate ⇌ L-Glutamate + N-Succinyl-L-2-amino-6-oxopimelate | cytosol | 2.6.1.17 | - | -
rxn03030: Acetyl-CoA:L-2,3,4,5-tetrahydrodipicolinate N2-acetyltransferase | H2O + Acetyl-CoA + tetrahydrodipicolinate ⇌ CoA + L-2-Acetamido-6-oxopimelate | cytosol | 2.3.1.89 | - | -
rxn01972: N6-Acetyl-LL-2,6-diaminoheptanedioate amidohydrolase | H2O + N-acetyl-LL-2,6-diaminopimelate → Acetate + LL-2,6-Diaminopimelate | cytosol | 3.5.1.47 | - | -
rxn01973: N-Succinyl-LL-2,6-diaminoheptanedioate amidohydrolase | H2O + N-Succinyl-L-2,6-diaminopimelate ⇌ Succinate + LL-2,6-Diaminopimelate | cytosol | 3.5.1.18 | - | -
rxn01974: LL-2,6-Diaminoheptanedioate 2-epimerase | LL-2,6-Diaminopimelate ⇌ meso-2,6-Diaminopimelate | cytosol | 5.1.1.7 | - | -
rxn01991: meso-2,6-diaminoheptanedioate:NADP+ oxidoreductase (deaminating) | H2O + NADP + meso-2,6-Diaminopimelate ⇌ NADPH + NH3 + H+ + L-2-Amino-6-oxopimelate | cytosol | 1.4.1.16 | - | -
rxn02011: UDP-N-acetylmuramoyl-L-alanyl-D-glutamate:meso-2,6- | ATP + meso-2,6-Diaminopimelate + UDP-N-acetylmuramoyl-L-alanyl-D-glutamate → ADP + Phosphate + H+ + UDP-N-acetylmuramoyl-L-alanyl-D-gamma-glutamyl-meso-2-6-diaminopimelate | cytosol | 6.3.2.13 | - | -
rxn03164: UDP-N-acetylmuramoyl-L-alanyl-D-glutamyl-meso-2,6- | ATP + Ala-Ala + UDP-N-acetylmuramoyl-L-alanyl-D-gamma-glutamyl-meso-2-6-diaminopimelate → ADP + Phosphate + H+ + UDP-N-acetylmuramoyl-L-alanyl-D-glutamyl-6-carboxy-L-lysyl-D-alanyl- D-alanine | cytosol | 6.3.2.10, 6.3.2.15 | - | -
rxn07441: LL-2,6-diaminoheptanedioate:2-oxoglutarate aminotransferase | 2-Oxoglutarate + LL-2,6-Diaminopimelate → H2O + L-Glutamate + H+ + tetrahydrodipicolinate | cytosol | 2.6.1.83 | - | -
rxn02928: 2,3,4,5-Tetrahydrodipicolinate:NAD+ oxidoreductase | NAD + tetrahydrodipicolinate ⇌ NADH + H+ + Dihydrodipicolinate | cytosol | 1.3.1.26 | - | -
rxn02929: 2,3,4,5-Tetrahydrodipicolinate:NADP+ oxidoreductase | NADP + tetrahydrodipicolinate ⇌ NADPH + H+ + Dihydrodipicolinate | cytosol | 1.3.1.26 | - | -
rxn02466: 2-Hydroxybutane-1,2,4-tricarboxylate hydro-lyase | Homocitrate ⇌ H2O + cis-Homoaconitate | cytosol | 4.2.1.36, 4.2.1.79 | - | -
rxn03034: Homoisocitrate hydro-lyase | Homoisocitrate ⇌ H2O + cis-Homoaconitate | cytosol | 4.2.1.36 | - | -